MapMan bin: Protein biosynthesis > mRNA quality control > NMD Nonsense-Mediated Decay > eRF1-eRF3 aberrant mRNA detection complex > GTPase component eRF3
Species: Carpinus fangiana
Database: MapMan bin assignment (PLAZA 5.0)
Identifier: 17.3.2.1.2
Parent bin: Protein biosynthesis > mRNA quality control > NMD Nonsense-Mediated Decay > eRF1-eRF3 aberrant mRNA detection complex

Genes assigned to this bin (1):
- Cfa025376
